# Tryptophan metabolism - Fructilactobacillus ixorae
KEGG pathway fix00380
Organism: Fructilactobacillus ixorae (Prokaryotes > Bacteria > Bacilli > Fructilactobacillus)
Genes are placed on KEGG's reference pathway by orthology. The organism may not use every step.
Class: Metabolism > Amino acid metabolism

Reactions:
* 3-Hydroxyanthranilate => Cinnavalininate. 2 3-Hydroxyanthranilate + 4 Oxygen <=> Cinnavalininate + 2 Superoxide + 2 Hydrogen peroxide + 2 H+ (R02670, EC 1.11.1.6). Catalysed by catalase: M8332_00225.
* Acetoacetyl-CoA => Acetyl-CoA. 2 Acetyl-CoA <=> CoA + Acetoacetyl-CoA (R00238, EC 2.3.1.9). Catalysed by acetyl-CoA C-acetyltransferase: M8332_06500.
